Malonyl-CoA biosynthesis in Cuculus canorus

Class: Lipid metabolism. Proteins placed by automatic annotation (unreviewed entries).

Other members. Genes: N303_05911 (A0A091G084)
